L-isoleucine biosynthesis in Gluconobacter oxydans 621H

Class: Amino-acid biosynthesis. Proteins placed by automatic annotation (unreviewed entries).

Sub-pathway: L-isoleucine from 2-oxobutanoate
Step 1 of 4: acetolactate synthase (EC 2.2.1.6). Genes: GOX1088 (Q5FRY9), GOX1087 (Q5FRZ0)
  2 pyruvate + H(+) = (2S)-2-acetolactate + CO2 [RHEA:25249]
Step 4 of 4: branched-chain-amino-acid transaminase (EC 2.6.1.42). Genes: GOX0450 (Q5FTR3)
  L-isoleucine + 2-oxoglutarate = (S)-3-methyl-2-oxopentanoate + L-glutamate [RHEA:24801]
  L-leucine + 2-oxoglutarate = 4-methyl-2-oxopentanoate + L-glutamate [RHEA:18321]
  L-valine + 2-oxoglutarate = 3-methyl-2-oxobutanoate + L-glutamate [RHEA:24813]
